Tetrahydrofolate interconversion in Mycolicibacterium peregrinum

Class: One-carbon metabolism. Proteins placed by automatic annotation (unreviewed entries).

Member: glycine hydroxymethyltransferase (EC 2.1.2.1). Genes: glyA (EJD98_26110, A0A4Z0HH10)
  (6R)-5,10-methylene-5,6,7,8-tetrahydrofolate + glycine + H2O = (6S)-5,6,7,8-tetrahydrofolate + L-serine [RHEA:15481]
Member: methylenetetrahydrofolate dehydrogenase (NADP(+)) (EC 1.5.1.5); methenyltetrahydrofolate cyclohydrolase (EC 3.5.4.9). Genes: folD (EJD98_05375, A0A4Z0HWS6)
  (6R)-5,10-methylene-5,6,7,8-tetrahydrofolate + NADP(+) = (6R)-5,10-methenyltetrahydrofolate + NADPH [RHEA:22812]
  (6R)-5,10-methenyltetrahydrofolate + H2O = (6R)-10-formyltetrahydrofolate + H(+) [RHEA:23700]
